Organism: Sarcina JB2, genome GCF_015708635.1 (Clostridia); 2 of 3 orthologous groups of one pathway present.

- ThrB, Homoserine kinase (COG0083; EC 2.7.1.39): HH195_RS05815 (WP_196370151.1, 293 aa)
  L-homoserine + ATP = O-phospho-L-homoserine + ADP + H(+)
- ThrC, Threonine synthase (COG0498; EC 4.2.3.1): HH195_RS05810 (WP_207750890.1, 501 aa)
  O-phospho-L-homoserine + H2O = L-threonine + phosphate
Not found in this genome: SrkA (COG2334)

Pathway or system: Threonine biosynthesis.
